A KEGG organism pathway
Organism: Maniola jurtina (meadow brown) (Eukaryotes > Animals > Insects > Lepidoptera)
Projected from a reference pathway through KEGG orthologs, so not all of it need apply to this organism.

Reactions
* Sulfate <=> Adenylyl sulfate. ATP + Sulfate <=> Diphosphate + Adenylyl sulfate (R00529, EC 2.7.7.4). Catalysed by 3'-phosphoadenosine 5'-phosphosulfate synthase: Papss (123866852).
* Adenylyl sulfate => 3'-Phosphoadenylyl sulfate. ATP + Adenylyl sulfate <=> ADP + 3'-Phosphoadenylyl sulfate (R00509, EC 2.7.1.25). Catalysed by 3'-phosphoadenosine 5'-phosphosulfate synthase: Papss.
* O-Acetyl-L-serine + Hydrogen sulfide => L-Cysteine. O-Acetyl-L-serine + Hydrogen sulfide <=> L-Cysteine + Acetate (R00897, EC 2.5.1.47). Catalysed by cysteine synthase: 123868496, 123868498.
* 3'-Phosphoadenylyl sulfate => Adenylyl sulfate. 3'-Phosphoadenylyl sulfate + H2O <=> Adenylyl sulfate + Orthophosphate (R00508, EC 3.1.3.7). Catalysed by 3'(2'), 5'-bisphosphate nucleotidase: 123875110; Golgi-resident PAP phosphatase: 123868375.
* Sulfite => Sulfate. Sulfite + Oxygen + H2O <=> Sulfate + Hydrogen peroxide (R00533, EC 1.8.3.1). Catalysed by sulfite oxidase: shop (123871806).
* Hydrogen sulfide => S-Sulfanylglutathione. Hydrogen sulfide + Glutathione + Quinone <=> S-Sulfanylglutathione + Hydroquinone (R11929, EC 1.8.5.8). Catalysed by eukaryotic sulfide quinone oxidoreductase: Sqor (123871862).
* S-Sulfanylglutathione => Sulfite. S-Sulfanylglutathione + Oxygen + H2O <=> Glutathione + Sulfite (R08678, EC 1.13.11.18). Catalysed by sulfur dioxygenase: 123873049.
* Methanethiol => Hydrogen sulfide. Methanethiol + Oxygen + H2O <=> Hydrogen sulfide + Formaldehyde + Hydrogen peroxide (R01851, EC 1.8.3.4). Catalysed by methanethiol oxidase: 123868139.

Name of this pathway: Sulfur metabolism - Maniola jurtina (meadow brown)
KEGG pathway mju00920
Class: Metabolism > Energy metabolism

Sulfur is an essential element for life and the metabolism of organic sulfur compounds plays an important role in the global sulfur cycle. Sulfur occurs in various oxidation states ranging from +6 in sulfate to -2 in sulfide (H2S). Sulfate reduction can occur in both an energy consuming assimilatory pathway and an energy producing dissimilatory pathway. The assimilatory pathway, which is found in a wide range of organisms, produces reduced sulfur compounds for the biosynthesis of S-containing amino acids and does not lead to direct excretion of sulfide. In the dissimilatory pathway, which is restricted to obligatory anaerobic bacterial and archaeal lineages, sulfate (or sulfur) is the terminal electron acceptor of the respiratory chain producing large quantities of inorganic sulfide. Both pathways start from the activation of sulfate by reaction with ATP to form adenylyl sulfate (APS). In the assimilatory pathway APS is converted to 3'-phosphoadenylyl sulfate (PAPS) and then reduced to sulfite, and sulfite is further reduced to sulfide by the assimilatory sulfite reductase. In the dissimilatory pathway APS is directly reduced to sulfite, and sulfite is further reduced to sulfide by the dissimilatory sulfite reductase. The capacity for oxidation of sulfur is quite widespread among bacteria and archaea, comprising phototrophs and chemolithoautotrophs. The SOX (sulfur-oxidation) system is a well-known sulfur oxidation pathway and is found in both photosynthetic and non-photosynthetic sulfur-oxidizing bacteria. Green sulfur bacteria and purple sulfur bacteria carry out anoxygenic photosynthesis with reduced sulfur compounds such as sulfide and elemental sulfur, as well as thiosulfate (in some species with the SOX system), as the electron donor for photoautotrophic growth. In some chemolithoautotrophic sulfur oxidizers (such as Thiobacillus denitrificans), it has been suggested that dissimilatory sulfur reduction enzymes operate in the reverse direction, forming a sulfur oxidation pathway from sulfite to APS and then to sulfate.
